Predicted complex KDM4D-TRPC4AP-UNKL
Organism: Homo sapiens
Complex Portal accession: CPX-23971

Components:
1. KDM4D (Lysine-specific demethylase 4D, UniProt Q6B0I6)
2. TRPC4AP (Short transient receptor potential channel 4-associated protein, UniProt Q8TEL6)
3. UNKL (Putative E3 ubiquitin-protein ligase UNKL, UniProt Q9H9P5)

hu.MAP: huMAP3_03050.1
Evidence: machine learning method evidence used in automatic assertion (ECO:0008004)